# Sulfur relay system - Methylophilus medardicus
KEGG pathway mmec04122
Organism: Methylophilus medardicus (Prokaryotes > Bacteria > Betaproteobacteria > Methylophilus)
The steps and any description are KEGG's general ones. This genome's genes are matched to them by orthology.
Only part of this genome's gene assignments is listed here.
Class: Genetic Information Processing > Folding, sorting and degradation

Ubiquitin and ubiquitin-like proteins (Ubls) are signalling messengers that control many cellular functions, such as cell proliferation, apoptosis, and DNA repair. It is suggested that Ub-protein modification evolved from prokaryotic sulfurtransfer systems. Molybdenum cofactor (Moco) and thiamin are sulfur-containing cofactors whose biosynthesis includes a key sulfur transfer step that uses unique sulfur carrier proteins, MoaD and ThiS. Ubiquitin, MoaD, and ThiS are all structurally related proteins whose C-termini are activated through adenylation by homologous E1-like enzymes. s2T biosynthesis may share similar chemistry with Moco and thiamin synthesis. In Saccharomyces cerevisiae, Urm1 and Uba4 function as part of a ubl protein conjugation system, though they have sequence homology to bacterial sulfur-transfer enzymes and the ability to function in sulfur transfer.

Genes:
* mnmA (FIU01_10335): tRNA-uridine 2-sulfurtransferase [K00566; EC 2.8.1.13]
* thiS (FIU01_11555): sulfur carrier protein [K03154]
* moaD (FIU01_04685): sulfur-carrier protein [K03636]
* moaC (FIU01_11440): cyclic pyranopterin monophosphate synthase [K03637; EC 4.6.1.17]
* moaA (FIU01_10815): GTP 3',8-cyclase [K03639; EC 4.1.99.22]
* FIU01_03730: molybdopterin adenylyltransferase [K03831; EC 2.7.7.75]
